Glycolysis/gluconeogenesis in Gemella morbillorum M424
Subsystem of AGORA2 Gemella morbillorum M424, a genome-scale metabolic model of Gemella morbillorum M424, version 2.01. It holds 22 reactions and 24 genes.
Reactions are grouped by the subsystem they have in other AGORA2 strains.

reaction | equation | compartment | EC | gene rule | PMID
alcohol dehydrogenase (ethanol) | Ethanol + NAD+ <=> Acetaldehyde + H+ + NADH | cytoplasm | 1.1.1.1, 1.1.1.71 | g.2334.peg.389 or g.2334.peg.1071 or g.2334.peg.389 or g.2334.peg.1071 | -
Enolase | D-Glycerate 2-phosphate <=> H2O + Phosphoenolpyruvate | cytoplasm | 4.2.1.11 | 562982.3.1042_3.peg | -
Pyruvate Kinase | ADP + H+ + Phosphoenolpyruvate => ATP + Pyruvate | cytoplasm | 2.7.1.40 | 562982.3.1181_36.peg or 562982.3.812_36.peg | -
L-Lactate Dehydrogenase | L-lactate + NAD+ <=> H+ + NADH + Pyruvate | cytoplasm | 1.1.1.27 | g.2334.peg.609 or g.2334.peg.609 | -
Pyruvate,phosphate dikinase. | ATP + phosphate + Pyruvate => AMP + H+ + Phosphoenolpyruvate + Diphosphate | cytoplasm | 2.7.9.1 | g.2334.peg.1132 | -
fructose-1-phosphate kinase | ATP + D-Fructose 1-phosphate => ADP + D-Fructose 1,6-bisphosphate + H+ | cytoplasm | 2.7.1.56 | 562982.3.peg.1318 | -
Fructose-Bisphosphate Aldolase | D-Fructose 1,6-bisphosphate <=> Dihydroxyacetone phosphate + Glyceraldehyde 3-phosphate | cytoplasm | 4.1.2.13 | 562982.3.155_5.peg | -
Triose-Phosphate Isomerase | Dihydroxyacetone phosphate <=> Glyceraldehyde 3-phosphate | cytoplasm | 5.3.1.1 | 562982.3.1043_45.peg | -
Glyceraldehyde-3-Phosphate Dehydrogenase | Glyceraldehyde 3-phosphate + NAD+ + phosphate <=> 3-Phospho-D-glyceroyl phosphate + H+ + NADH | cytoplasm | 1.2.1.12, 1.2.1.59 | - | -
Phosphoglycerate Kinase | 3-Phospho-D-glycerate + ATP <=> 3-Phospho-D-glyceroyl phosphate + ADP | cytoplasm | 2.7.2.3 | 562982.3.1044_30.peg | -
Fructose-Bisphosphatase | D-Fructose 1,6-bisphosphate + H2O => D-Fructose 6-phosphate + phosphate | cytoplasm | 3.1.3.11 | 562982.3.471_9.peg | -
beta-D-Glucose 6-phosphate ketol-isomerase | beta-D-glucose 6-phosphate <=> D-Fructose 6-phosphate | cytoplasm | 5.3.1.9 | g.2334.peg.1351 | -
Phosphofructokinase | ATP + D-Fructose 6-phosphate => ADP + D-Fructose 1,6-bisphosphate + H+ | cytoplasm | 2.7.1.11 | 562982.3.1182_22.peg | -
Glucose-6-Phosphate Isomerase | D-Glucose 6-phosphate <=> D-Fructose 6-phosphate | cytoplasm | 5.3.1.9 | 562982.3.638_27.peg | -
glucose-1-phosphate adenylyltransferase | ATP + D-Glucose 1-phosphate + H+ => ADP alpha-D-glucoside(2-) + Diphosphate | cytoplasm | 2.7.7.27 | g.2334.peg.1062 and g.2334.peg.1131 | -
Hexokinase (D-Glucose:ATP) | ATP + D-glucose => ADP + D-Glucose 6-phosphate + H+ | cytoplasm | 2.7.1.1, 2.7.1.2 | - | -
alpha-D-Glucose 6-phosphate ketol-isomerase | D-Glucose 6-phosphate <=> beta-D-glucose 6-phosphate | cytoplasm | 5.3.1.9 | g.2334.peg.1351 | -
Phosphoglucomutase | D-Glucose 1-phosphate <=> D-Glucose 6-phosphate | cytoplasm | 5.4.2.2, 5.4.2.5, 5.4.2.8 | - | -
pyruvate dehydrogenase (dihydrolipoamide) reversible | S-Acetyldihydrolipoamide + CoA <=> Acetyl-CoA + dihydrolipoamide | cytoplasm | 2.3.1.12 | g.2334.peg.1362 | -
pyruvate dehydrogenase (dihydrolipoamide dehydrogenase) | dihydrolipoamide + NAD+ => H+ + lipoamide + NADH | cytoplasm | 1.8.1.4 | g.2334.peg.1548 or g.2334.peg.801 | -
Phosphofructokinase | ATP + D-Tagatose 6-phosphate => ADP + H+ + D-Tagatose 1,6-biphosphate | cytoplasm | 2.7.1.11 | (g.2334.peg.682 and unknown gene) or g.2334.peg.203 | -
Phosphoglycerate Mutase | D-Glycerate 2-phosphate <=> 3-Phospho-D-glycerate | cytoplasm | 5.4.2.1, 5.4.2.11, 5.4.2.12 | 562982.3.245_33.peg or 562982.3.942_33.peg | -